Organism: Glycine max
Source: PlantRegMap
Method: promoter motif matches that lie in conserved elements or pass the FunTFBS conservation filter

Targets with a functional binding site (FunTFBS) (20):
Glyma.10G222200, Glyma.07G034500, Glyma.02G066700, Glyma.19G025900, Glyma.13G061800, Glyma.08G179400, Glyma.11G042800, Glyma.01G199000, Glyma.06G151200, Glyma.13G049400, Glyma.19G200000, Glyma.13G318500, Glyma.18G188600, Glyma.18G165200, Glyma.19G260400, Glyma.13G338800, Glyma.03G059600, Glyma.16G181500, Glyma.02G145300, Glyma.02G150700

Targets with a motif in a conserved element (318):
Glyma.17G258900, Glyma.01G215800, Glyma.19G097400, Glyma.05G150200, Glyma.13G209100, Glyma.13G087200, Glyma.10G199600, Glyma.20G179200, Glyma.13G023400, Glyma.06G045400, Glyma.05G139900, Glyma.13G016900, Glyma.12G123900, Glyma.09G148600, Glyma.09G021400, Glyma.06G114800, Glyma.16G141500, Glyma.20G196600, Glyma.17G146200, Glyma.06G314300, Glyma.04G172300, Glyma.14G069700, Glyma.05G004300, Glyma.03G255000, Glyma.15G115800,
Glyma.13G013300, Glyma.16G031300, Glyma.03G041300, Glyma.17G090900, Glyma.12G114300, Glyma.13G014400, Glyma.01G119600, Glyma.04G023600, Glyma.13G019100, Glyma.15G061000, Glyma.10G026800, Glyma.06G083100, Glyma.02G067600, Glyma.13G278400, Glyma.14G214500, Glyma.07G048500, Glyma.13G119400, Glyma.18G238300, Glyma.13G118400, Glyma.13G022400, Glyma.13G017900, Glyma.13G024200, Glyma.13G022800, Glyma.03G109100, Glyma.19G118500,
Glyma.15G074000, Glyma.03G004300, Glyma.11G065000, Glyma.02G251200, Glyma.04G145000, Glyma.13G017800, Glyma.13G022600, Glyma.15G093100, Glyma.17G143600, Glyma.04G016400, Glyma.10G087200, Glyma.07G217600, Glyma.U034200, Glyma.16G109300, Glyma.13G019300, Glyma.09G088300, Glyma.20G183700, Glyma.01G014200, Glyma.06G201200, Glyma.20G149600, Glyma.17G076900, Glyma.04G251700, Glyma.09G161700, Glyma.13G021300, Glyma.09G110100,
Glyma.10G205900, Glyma.10G073700, Glyma.17G153400, Glyma.13G021400, Glyma.09G244000, Glyma.06G116100, Glyma.01G195200, Glyma.08G329300, Glyma.11G109800, Glyma.10G245000, Glyma.04G124300, Glyma.18G167300, Glyma.04G238000, Glyma.14G172300, Glyma.19G004800, Glyma.02G055600, Glyma.13G237700, Glyma.09G285600, Glyma.13G018200, Glyma.16G200300, Glyma.13G018900, Glyma.12G130000, Glyma.20G107000, Glyma.10G197000, Glyma.12G223100,
Glyma.13G015200, Glyma.06G061400, Glyma.08G095200, Glyma.12G129800, Glyma.13G091300, Glyma.08G214000, Glyma.05G189600, Glyma.13G018000, Glyma.17G209300, Glyma.04G224600, Glyma.13G021000, Glyma.17G040800, Glyma.12G054900, Glyma.10G196500, Glyma.16G035100, Glyma.13G014800, Glyma.08G042700, Glyma.01G015500, Glyma.19G238000, Glyma.08G285800, Glyma.13G287100, Glyma.11G026600, Glyma.07G048300, Glyma.17G199500, Glyma.20G078200,
Glyma.19G211700, Glyma.18G251800, Glyma.04G164300, Glyma.15G166600, Glyma.13G019500, Glyma.04G022800, Glyma.02G142100, Glyma.12G070400, Glyma.08G031500, Glyma.12G201300, Glyma.20G200100, Glyma.13G016600, Glyma.02G215300, Glyma.13G255200, Glyma.16G143300, Glyma.15G006300, Glyma.13G015400, Glyma.01G084900, Glyma.01G153300, Glyma.15G088300, Glyma.13G097700, Glyma.13G344000, Glyma.13G015800, Glyma.15G154300, Glyma.08G107100,
Glyma.10G276300, Glyma.08G259300, Glyma.13G017200, Glyma.13G015900, Glyma.13G014900, Glyma.04G081400, Glyma.01G234300, Glyma.08G252900, Glyma.17G238700, Glyma.01G152400, Glyma.17G053000, Glyma.19G148700, Glyma.12G133200, Glyma.17G037400, Glyma.04G141200, Glyma.01G180900, Glyma.16G212800, Glyma.08G122500, Glyma.12G195500, Glyma.05G064400, Glyma.20G193700, Glyma.07G217700, Glyma.15G183700, Glyma.06G023600, Glyma.13G016800,
Glyma.19G156700, Glyma.13G016000, Glyma.13G015300, Glyma.07G080300, Glyma.03G056000, Glyma.13G017700, Glyma.06G083000, Glyma.08G043000, Glyma.02G058800, Glyma.12G169900, Glyma.07G013100, Glyma.02G237000, Glyma.09G200000, Glyma.04G054600, Glyma.03G216700, Glyma.13G017000, Glyma.13G017400, Glyma.08G301000, Glyma.15G127700, Glyma.08G289300, Glyma.09G164300, Glyma.02G166400, Glyma.13G020600, Glyma.14G090100, Glyma.02G001800,
Glyma.13G363300, Glyma.17G212100, Glyma.13G018600, Glyma.14G188600, Glyma.03G145500, Glyma.13G017500, Glyma.08G284600, Glyma.14G107400, Glyma.01G047700, Glyma.13G012000, Glyma.15G052800, Glyma.13G078300, Glyma.16G010000, Glyma.13G016200, Glyma.20G158900, Glyma.15G237600, Glyma.17G076100, Glyma.13G018500, Glyma.18G249500, Glyma.20G189500, Glyma.16G076600, Glyma.03G154200, Glyma.14G219900, Glyma.07G016900, Glyma.01G177400,
Glyma.17G201600, Glyma.02G147100, Glyma.13G023000, Glyma.06G237200, Glyma.10G177200, Glyma.02G171900, Glyma.01G207600, Glyma.06G291900, Glyma.08G265900, Glyma.07G032400, Glyma.02G303800, Glyma.10G275400, Glyma.06G264500, Glyma.13G017100, Glyma.13G018400, Glyma.13G050300, Glyma.18G076100, Glyma.20G171300, Glyma.17G240400, Glyma.04G137600, Glyma.13G013200, Glyma.13G014300, Glyma.13G023500, Glyma.04G060800, Glyma.02G166000,
Glyma.04G246600, Glyma.05G112100, Glyma.13G014000, Glyma.06G011300, Glyma.18G139000, Glyma.07G108900, Glyma.13G020200, Glyma.08G202200, Glyma.17G013200, Glyma.13G219100, Glyma.13G019000, Glyma.13G018800, Glyma.20G131700, Glyma.13G020700, Glyma.13G022200, Glyma.04G247900, Glyma.18G078800, Glyma.05G212100, Glyma.09G187300, Glyma.13G016500, Glyma.09G258400, Glyma.13G019700, Glyma.11G074400, Glyma.18G040700, Glyma.11G058700,
Glyma.13G022300, Glyma.05G070700, Glyma.17G179600, Glyma.13G022900, Glyma.13G013400, Glyma.13G019800, Glyma.13G018300, Glyma.13G277600, Glyma.09G068000, Glyma.11G055800, Glyma.05G235500, Glyma.02G244600, Glyma.13G020500, Glyma.15G232200, Glyma.10G184900, Glyma.13G049700, Glyma.05G022700, Glyma.03G222200, Glyma.13G253900, Glyma.18G234300, Glyma.10G027000, Glyma.05G098400, Glyma.03G240700, Glyma.10G126900, Glyma.19G109400,
Glyma.10G023300, Glyma.07G116300, Glyma.03G017100, Glyma.15G015300, Glyma.07G122500, Glyma.06G275600, Glyma.13G019600, Glyma.09G218600, Glyma.17G163000, Glyma.04G168700, Glyma.13G358700, Glyma.17G073300, Glyma.13G019200, Glyma.15G224600, Glyma.13G017600, Glyma.13G015100, Glyma.19G044700, Glyma.13G023100

Regulon: Glyma.01G096600 targets
